A KEGG organism pathway
Organism: Salegentibacter sp. T436 (Prokaryotes > Bacteria > Bacteroidota > Salegentibacter)
The steps and any description are KEGG's general ones. This genome's genes are matched to them by orthology.
Only part of this genome's gene assignments is listed here.

[Reactions]
3-Chloro-2-methyldienelactone => 3-Chloro-2-methylmaleylacetate. 3-Chloro-2-methyldienelactone + H2O <=> 3-Chloro-2-methylmaleylacetate (R09220, EC 3.1.1.45). Catalysed by carboxymethylenebutenolidase: AO058_14805.
2-Chloro-5-methyl-cis-dienelactone => 2-Chloro-5-methylmaleylacetate. 2-Chloro-5-methyl-cis-dienelactone + H2O <=> 2-Chloro-5-methylmaleylacetate (R09222, EC 3.1.1.45). Catalysed by carboxymethylenebutenolidase: AO058_14805.

This pathway is Toluene degradation - Salegentibacter sp. T436.
KEGG pathway salt00623
Class: Metabolism > Xenobiotics biodegradation and metabolism
